MapMan bin: Protein modification > lipidation > glycophosphatidylinositol (GPI) anchor addition > GPI pre-assembly > mannosyltransferase-II (PIG-V)
Species: Medicago truncatula
Database: MapMan bin assignment (PLAZA 5.0)
Identifier: 18.3.4.1.4
Parent bin: Protein modification > lipidation > glycophosphatidylinositol (GPI) anchor addition > GPI pre-assembly

Genes assigned to this bin (1):
- Medtr4g084070
